Iron-sulfur cluster biosynthesis in Glaciecola punicea ACAM 611

Class: Cofactor biosynthesis. Proteins placed by automatic annotation (unreviewed entries).

Member: cysteine desulfurase (EC 2.8.1.7). Genes: iscS (GPUN_0244, H5T7X0)
  (sulfur carrier)-H + L-cysteine = (sulfur carrier)-SH + L-alanine [RHEA:43892]
